Protein lipoylation via exogenous pathway in Nesidiocoris tenuis

Class: Protein modification. Proteins placed by automatic annotation (unreviewed entries).

Other members. Genes: NTEN_LOCUS96 (A0A6H5FTY3), NTEN_LOCUS94 (A0A6H5FUX3)
